Organism: Seriola dumerili. Proteins placed by automatic annotation (unreviewed entries).

Member: aldose 1-epimerase (EC 5.1.3.3). Genes: ENSSDUG00000015406.1 (A0A3B4US57)
  alpha-D-glucose = beta-D-glucose [RHEA:10264]
  alpha-D-galactose = beta-D-galactose [RHEA:28675]
Member: UDP-glucose--hexose-1-phosphate uridylyltransferase (EC 2.7.7.12). Genes: ENSSDUG00000019117.1 (A0A3B4V6U6)
  alpha-D-galactose 1-phosphate + UDP-alpha-D-glucose = alpha-D-glucose 1-phosphate + UDP-alpha-D-galactose [RHEA:13989]
Member: UDP-glucose 4-epimerase (EC 5.1.3.2); UDP-N-acetylglucosamine 4-epimerase (EC 5.1.3.7). Genes: ENSSDUG00000012480.1 (A0A3B4UFF2)
  UDP-alpha-D-glucose = UDP-alpha-D-galactose [RHEA:22168]
  UDP-N-acetyl-alpha-D-glucosamine = UDP-N-acetyl-alpha-D-galactosamine [RHEA:20517]

Pathway: galactose metabolism (carbohydrate metabolism) in Seriola dumerili.
